Pantothenate and CoA biosynthesis in unclassified Clostridiales 2 (metagenomic species pangenome msp_0302)
Subsystem of Gut microbiome atlas model msp_0302, a genome-scale metabolic model of unclassified Clostridiales 2 (metagenomic species pangenome msp_0302). It holds 6 reactions.
The model file names no subsystems; reactions are grouped by the subsystem or pathway that their identifiers have in BiGG, VMH, KEGG or MetaCyc, so a group may be only a fragment of its pathway.

1. (R)-Pantoate:NADP+ 2-oxidoreductase, EC 1.1.1.169
   NADPH + H+ + 2-Dehydropantoate → NADP + Pantoate  (cytosol)

2. N-[(R)-4'-Phosphopantothenoyl]-L-cysteine carboxy-lyase, EC 4.1.1.36
   H+ + (R)-4'-Phosphopantothenoyl-L-cysteine → CO2 + Phosphopantetheine  (cytosol)

3. ATP:pantetheine-4'-phosphate adenylyltransferase, EC 2.7.7.3
   ATP + Phosphopantetheine ⇌ PPi + Dephospho-CoA  (cytosol)

4. ATP:dephospho-CoA 3'-phosphotransferase, EC 2.7.1.24
   ATP + Dephospho-CoA → ADP + CoA  (cytosol)

5. CoA:apo-[acyl-carrier-protein] pantetheinephosphotransferase, EC 2.7.8.7
   CoA + apo-ACP → Adenosine 3-5-bisphosphate + ACP  (cytosol)

6. ATP:pantothenate 4'-phosphotransferase, EC 2.7.1.33
   ATP + PAN → ADP + 4-phosphopantothenate  (cytosol)